# Protein biosynthesis > organelle machinery > plastidial ribosome > large ribosomal subunit proteome > component psRPL18

Organism: Allium sativum
Source: MapMan bin assignment (PLAZA 5.0)

Genes assigned to this bin (1):
- Asa8G03330

Identifier: 17.7.2.1.16
Parent bin: Protein biosynthesis > organelle machinery > plastidial ribosome > large ribosomal subunit proteome
